Carbohydrate-active enzymes of one genome, by CAZy family (locus or protein name [GenBank protein]).
Glycoside Hydrolases (GH) in 32 proteins; GlycosylTransferases (GT) in 14 proteins; Carbohydrate Esterases (CE) in 1 proteins; Carbohydrate-Binding Modules (CBM) in 9 proteins

GH1
  FUT84_06295 [QEK00817.1]
GH2
  FUT84_00185 (UidA) [QEJ99748.1]
  FUT84_01670 [QEK00013.1]
GH3
  FUT84_00175 [QEJ99746.1]
  FUT84_09660 [QEK01388.1]
  FUT84_12050 [QEK01812.1]
GH4
  FUT84_00895 [QEJ99872.1]
  FUT84_01470 [QEJ99979.1]
GH13
  FUT84_07455 [QEK01004.1]
GH18
  FUT84_02315 [QEK00133.1]
GH20
  FUT84_09060 [QEK01284.1]
  FUT84_09795 [QEK01412.1]
GH23
  FUT84_05220 [QEK00623.1]
  FUT84_09820 [QEK01417.1]
GH23+CBM50+CBM50
  FUT84_08005 [QEK01098.1]
GH29
  FUT84_02310 [QEK00132.1]
  FUT84_10385 [QEK01521.1]
GH33
  FUT84_11840 [QEK01776.1]
GH35
  FUT84_13450 [QEK02068.1]
GH38
  FUT84_12970 [QEK01986.1]
GH57
  FUT84_02260 [QEK00122.1]
  FUT84_04960 [QEK00581.1]
GH63
  FUT84_07840 [QEK01069.1]
GH77
  FUT84_06040 (MalQ) [QEK00772.1]
  FUT84_08745 [QEK01227.1]
GH95
  FUT84_08040 [QEK01103.1]
GH123
  FUT84_12540 (fragment) [QEK01904.1]
GH130
  FUT84_10250 [QEK01494.1]
GH170
  FUT84_03765 [QEK00379.1]
GH171
  FUT84_10125 [QEK01472.1]
GHnc
  FUT84_06265 [QEK02238.1]
GT4
  FUT84_05460 [QEK00671.1]
  FUT84_08980 [QEK01271.1]
  FUT84_08995 [QEK01274.1]
GT5
  FUT84_03815 [QEK00389.1]
  FUT84_11670 (GlgA) [QEK01750.1]
GT26
  FUT84_00415 [QEJ99789.1]
GT28
  FUT84_05480 [QEK00675.1]
  FUT84_09535 (MurG) [QEK01366.1]
GT35
  FUT84_01700 [QEK00018.1]
GT51
  FUT84_07975 (PbpC) [QEK01093.1]
  FUT84_06160 [QEK00794.1]
GT56
  FUT84_08960 [QEK01267.1]
GT119
  FUT84_05340 (FtsW) [QEK00647.1]
  FUT84_04030 (RodA) [QEK00429.1]
CE9
  FUT84_05685 (NagA) [QEK00709.1]
CBM48+GH13
  FUT84_00060 (GlgX) [QEJ99724.1]
CBM50
  FUT84_02020 [QEK00076.1]
  FUT84_06150 [QEK00792.1]
  FUT84_09825 [QEK01418.1]
CBM50+CBM50
  FUT84_07885 [QEK01077.1]
  FUT84_07925 [QEK01083.1]
  FUT84_02775 [QEK02197.1]
CBMnc
  FUT84_11425 [QEK01707.1]

Name of this entry: Treponema phagedenis B31.4.